# Amino acid metabolism > serine group amino acid biosynthesis > cysteine

Organism: Beta vulgaris subsp. vulgaris
Source: MapMan bin assignment (MapMan store resource 534)

Amino acid metabolism > serine group amino acid biosynthesis > cysteine > serine O-acetyltransferase (SAT) (2):
- bv4_090050_utdd
- bv4_084940_yydi

Amino acid metabolism > serine group amino acid biosynthesis > cysteine > O-acetylserine sulfydrylase (OASS) (2):
bv3_058740_piah, bv4_082400_qdff

Identifier: 4.4.2
Parent bin: Amino acid metabolism > serine group amino acid biosynthesis
Child terms with annotated genes: Amino acid metabolism > serine group amino acid biosynthesis > cysteine > serine O-acetyltransferase (SAT) (2); Amino acid metabolism > serine group amino acid biosynthesis > cysteine > O-acetylserine sulfydrylase (OASS) (2)
